Pathway: Ascorbate and aldarate metabolism - Thalassomonas actiniarum
KEGG pathway tact00053
Organism: Thalassomonas actiniarum (Prokaryotes > Bacteria > other Gammaproteobacteria > Thalassomonas)
Derived from the reference map by orthology, which does not show that the pathway is active here.
Class: Metabolism > Carbohydrate metabolism

## UDP-GlcA/GalA biosynthesis, UDP-Glc => UDP-GlcA => UDP-GalA (module M00999, complete in this genome)
Step 1: UDP-glucose => UDP-glucuronate. UDP-glucose + H2O + 2 NAD+ <=> UDP-glucuronate + 2 NADH + 2 H+ (R00286, EC 1.1.1.22). Catalysed by UDPglucose 6-dehydrogenase: SG35_007915.
Step 2: UDP-glucuronate <=> UDP-D-galacturonate (R01385, EC 5.1.3.6). Catalysed by UDP-glucuronate 4-epimerase: SG35_002060.

## Modules complete in this genome
* UDP-GlcA/GalA biosynthesis, UDP-Glc => UDP-GlcA => UDP-GalA (M00999)
